RNA processing > organelle machinery > RNA modification > C-to-U RNA editing > PPR-type RNA editing factor activities > RNA editing factor (SLO4)
Elaeis guineensis, MapMan bin assignment (PLAZA 5.0)

Identifier: 16.11.3.3.4.38
Parent bin: RNA processing > organelle machinery > RNA modification > C-to-U RNA editing > PPR-type RNA editing factor activities

Genes assigned to this bin (1):
- p5.00_sc00006_p0077
